Methylglyoxal degradation in Eutypa lata UCREL1

Class: Secondary metabolite metabolism. Proteins placed by automatic annotation (unreviewed entries).

Sub-pathway: (R)-lactate from methylglyoxal
Step 2 of 2: hydroxyacylglutathione hydrolase (EC 3.1.2.6). Genes: UCREL1_7192 (M7TGG8)
  an S-(2-hydroxyacyl)glutathione + H2O = a 2-hydroxy carboxylate + glutathione + H(+) [RHEA:21864]

Not placed at a step:
Other members. Genes: UCREL1_2972 (M7T0A6)
